Pathway: Other glycan degradation - Streptomyces anulatus
KEGG pathway sanl00511
Organism: Streptomyces anulatus (Prokaryotes > Bacteria > Actinomycetota > Streptomyces)
Derived from the reference map by orthology, which does not show that the pathway is active here.
Only part of this genome's gene assignments is listed here.
Class: Metabolism > Glycan biosynthesis and metabolism

Genes
  KZO11_02850: exo-alpha-sialidase [K01186; EC 3.2.1.18]
  KZO11_00215: RICIN domain-containing protein [K01201; EC 3.2.1.45]
  KZO11_03035: alpha-L-fucosidase [K01206; EC 3.2.1.51]
  KZO11_30200: alpha-L-fucosidase [K01206; EC 3.2.1.51]
  KZO11_12875: beta-N-acetylhexosaminidase [K12373; EC 3.2.1.52]
  KZO11_23405: family 20 glycosylhydrolase [K12373; EC 3.2.1.52]
  KZO11_30770: beta-N-acetylhexosaminidase [K12373; EC 3.2.1.52]
